# Protein biosynthesis > mRNA quality control > Exon Junction complex (EJC) > peripheral components > component RNPS1

Organism: Cenchrus purpureus
Source: MapMan bin assignment (PLAZA 5.0)

Genes assigned to this bin (2):
- GWHGAORA030083
- GWHGAORA046293

Identifier: 17.3.1.2.1
Parent bin: Protein biosynthesis > mRNA quality control > Exon Junction complex (EJC) > peripheral components
